FMN biosynthesis in Candidatus Ornithobacterium hominis

Class: Cofactor biosynthesis. Proteins placed by automatic annotation (unreviewed entries).

Sub-pathway: FMN from riboflavin (ATP route)
Step 1 of 1: riboflavin kinase (EC 2.7.1.26); FAD synthase (EC 2.7.7.2). Genes: ribF (SAMEA104719789_01513, A0A383U441)
  riboflavin + ATP = FMN + ADP + H(+) [RHEA:14357]
  FMN + ATP + H(+) = FAD + diphosphate [RHEA:17237]
